Organism: Magnolia biondii
Source: MapMan bin assignment (PLAZA 5.0)

Chloroplast (42):
MBI02_g02986_MAGBIO, MBI02_g28338_MAGBIO, MBI03_g00431_MAGBIO, MBI03_g28478_MAGBIO, MBI04_g04729_MAGBIO, MBI04_g08412_MAGBIO, MBI04_g20978_MAGBIO, MBI05_g14183_MAGBIO, MBI05_g32371_MAGBIO, MBI05_g34365_MAGBIO, MBI06_g36481_MAGBIO, MBI06_g45016_MAGBIO, MBI07_g02622_MAGBIO, MBI07_g35968_MAGBIO, MBI09_g39820_MAGBIO, MBI11_g15915_MAGBIO, MBI11_g26443_MAGBIO, MBI12_g33080_MAGBIO, MBI13_g04784_MAGBIO, MBI14_g08021_MAGBIO, MBI14_g09102_MAGBIO, MBI14_g09104_MAGBIO, MBI14_g11692_MAGBIO, MBI14_g30732_MAGBIO, MBI15_g03382_MAGBIO,
MBI15_g07484_MAGBIO, MBI15_g18233_MAGBIO, MBI15_g18237_MAGBIO, MBI15_g22717_MAGBIO, MBI15_g33038_MAGBIO, MBI15_g33456_MAGBIO, MBI15_g38438_MAGBIO, MBI16_g00841_MAGBIO, MBI16_g29821_MAGBIO, MBI17_g35259_MAGBIO, MBI18_g13692_MAGBIO, MBI18_g21819_MAGBIO, MBI18_g29414_MAGBIO, MBI19_g01918_MAGBIO, MBI19_g09933_MAGBIO, MBI19_g12140_MAGBIO, MBI19_g30287_MAGBIO

Mitochondrion (27):
MBI05_g10286_MAGBIO, MBI04_g19009_MAGBIO, MBI18_g10391_MAGBIO, MBI13_g31565_MAGBIO, MBI16_g37211_MAGBIO, MBI06_g08461_MAGBIO, MBI14_g02795_MAGBIO, MBI18_g29059_MAGBIO, MBI04_g27127_MAGBIO, MBI05_g12524_MAGBIO, MBI07_g23927_MAGBIO, MBI10_g22594_MAGBIO, MBI11_g11974_MAGBIO, MBI05_g39043_MAGBIO, MBI10_g35429_MAGBIO, MBI12_g00589_MAGBIO, MBI05_g20543_MAGBIO, MBI15_g21767_MAGBIO, MBI16_g41812_MAGBIO, MBI05_g22042_MAGBIO, MBI18_g09645_MAGBIO, MBI13_g38964_MAGBIO, MBI05_g24962_MAGBIO, MBI13_g31546_MAGBIO, MBI19_g37616_MAGBIO,
MBI07_g24748_MAGBIO, MBI13_g00576_MAGBIO

Endoplasmic reticulum (26):
MBI01_g16591_MAGBIO, MBI01_g35857_MAGBIO, MBI04_g12185_MAGBIO, MBI04_g36075_MAGBIO, MBI04_g36309_MAGBIO, MBI04_g39243_MAGBIO, MBI05_g07845_MAGBIO, MBI05_g28374_MAGBIO, MBI05_g40557_MAGBIO, MBI07_g26367_MAGBIO, MBI07_g39448_MAGBIO, MBI08_g25560_MAGBIO, MBI10_g27995_MAGBIO, MBI11_g22240_MAGBIO, MBI11_g24619_MAGBIO, MBI11_g31858_MAGBIO, MBI12_g00015_MAGBIO, MBI12_g31227_MAGBIO, MBI12_g31231_MAGBIO, MBI13_g13130_MAGBIO, MBI13_g15007_MAGBIO, MBI13_g43178_MAGBIO, MBI15_g00076_MAGBIO, MBI16_g24666_MAGBIO, MBI17_g44319_MAGBIO,
MBI19_g06603_MAGBIO

Peroxisome (21):
MBI01_g11418_MAGBIO, MBI01_g30747_MAGBIO, MBI02_g24302_MAGBIO, MBI03_g22259_MAGBIO, MBI04_g09499_MAGBIO, MBI04_g14938_MAGBIO, MBI04_g28567_MAGBIO, MBI05_g08791_MAGBIO, MBI05_g10770_MAGBIO, MBI06_g15670_MAGBIO, MBI07_g12932_MAGBIO, MBI07_g43934_MAGBIO, MBI10_g07297_MAGBIO, MBI10_g41915_MAGBIO, MBI13_g31573_MAGBIO, MBI16_g15538_MAGBIO, MBI16_g15539_MAGBIO, MBI16_g47222_MAGBIO, MBI16_g47372_MAGBIO, MBI18_g24478_MAGBIO, MBI19_g11845_MAGBIO

Nucleus (65):
MBI01_g09375_MAGBIO, MBI01_g16632_MAGBIO, MBI01_g18389_MAGBIO, MBI01_g25633_MAGBIO, MBI01_g34138_MAGBIO, MBI01_g40022_MAGBIO, MBI01_g42339_MAGBIO, MBI01_g42810_MAGBIO, MBI01_g42890_MAGBIO, MBI02_g17882_MAGBIO, MBI02_g17883_MAGBIO, MBI02_g22109_MAGBIO, MBI03_g05507_MAGBIO, MBI03_g05508_MAGBIO, MBI03_g05509_MAGBIO, MBI03_g11138_MAGBIO, MBI03_g21446_MAGBIO, MBI04_g09714_MAGBIO, MBI04_g11451_MAGBIO, MBI04_g18158_MAGBIO, MBI04_g29850_MAGBIO, MBI04_g40091_MAGBIO, MBI04_g43353_MAGBIO, MBI05_g01294_MAGBIO, MBI05_g07505_MAGBIO,
MBI05_g14240_MAGBIO, MBI05_g36784_MAGBIO, MBI06_g06486_MAGBIO, MBI06_g10159_MAGBIO, MBI06_g21907_MAGBIO, MBI06_g35286_MAGBIO, MBI06_g39886_MAGBIO, MBI06_g43804_MAGBIO, MBI07_g00622_MAGBIO, MBI07_g11062_MAGBIO, MBI07_g12795_MAGBIO, MBI07_g28245_MAGBIO, MBI11_g01313_MAGBIO, MBI11_g04281_MAGBIO, MBI11_g07451_MAGBIO, MBI11_g41399_MAGBIO, MBI13_g01700_MAGBIO, MBI13_g12059_MAGBIO, MBI13_g36804_MAGBIO, MBI13_g36815_MAGBIO, MBI15_g18373_MAGBIO, MBI15_g26068_MAGBIO, MBI15_g34975_MAGBIO, MBI15_g36945_MAGBIO, MBI15_g45230_MAGBIO,
MBI16_g19897_MAGBIO, MBI16_g26390_MAGBIO, MBI18_g03861_MAGBIO, MBI18_g04584_MAGBIO, MBI18_g11290_MAGBIO, MBI18_g14422_MAGBIO, MBI18_g19663_MAGBIO, MBI18_g27378_MAGBIO, MBI18_g28901_MAGBIO, MBI18_g28921_MAGBIO, MBI18_g33844_MAGBIO, MBI19_g01203_MAGBIO, MBI19_g08241_MAGBIO, MBI19_g25019_MAGBIO, MBI19_g25231_MAGBIO

Plasmodesmata intercellular trafficking (2):
MBI09_g02137_MAGBIO, MBI14_g08108_MAGBIO

MapMan bin: Protein translocation
Identifier: 23
Child terms with annotated genes: Protein translocation > chloroplast (42); Protein translocation > mitochondrion (27); Protein translocation > endoplasmic reticulum (26); Protein translocation > peroxisome (21); Protein translocation > nucleus (65); Protein translocation > plasmodesmata intercellular trafficking (2)
